One subsystem of AGORA2 Victivallis vadensis MGYG HGUT 02473, a genome-scale metabolic model of Victivallis vadensis MGYG HGUT 02473, version 2.01: 4 reactions and 2 genes.

1. Dimethylallyltranstransferase, EC 2.5.1.1
   Dimethylallyl diphosphate + Isopentenyl diphosphate → Geranyl diphosphate + Diphosphate  (cytosol)
   Genes: Victivallis_vadensis_MGYG_HGUT_02473__.RAST.CDS.3727 and Victivallis_vadensis_MGYG_HGUT_02473__.RAST.CDS.3727 and unknown gene and Victivallis_vadensis_MGYG_HGUT_02473__.RAST.CDS.3727

2. Geranyltranstransferase, EC 2.5.1.10
   Geranyl diphosphate + Isopentenyl diphosphate → Farnesyl diphosphate + Diphosphate  (cytosol)
   Genes: Victivallis_vadensis_MGYG_HGUT_02473__.RAST.CDS.3727 and Victivallis_vadensis_MGYG_HGUT_02473__.RAST.CDS.3727 and Victivallis_vadensis_MGYG_HGUT_02473__.RAST.CDS.3727 and unknown gene

3. Farnesyltranstransferase, EC 2.5.1.29
   Farnesyl diphosphate + Isopentenyl diphosphate → 2-trans,6-trans,10-trans-geranylgeranyl diphosphate(3-) + Diphosphate  (cytosol)
   Genes: Victivallis_vadensis_MGYG_HGUT_02473__.RAST.CDS.3727

4. Farnesyltranstransferase (Trans, Trans, Cis-Geranylgeranyl Diphosphate-Generating), EC 2.5.1.-
   Farnesyl diphosphate + Isopentenyl diphosphate → Diphosphate + trans,trans,cis-Geranylgeranyl diphosphate  (cytosol)
   Genes: Victivallis_vadensis_MGYG_HGUT_02473__.RAST.CDS.3547

Subsystem: Cholesterol metabolism